Organism: Beta vulgaris subsp. vulgaris
Source: MapMan bin assignment (MapMan store resource 534)

Genes assigned to this bin (1):
- bv1_005960_gkuq

MapMan bin: RNA processing > RNA homeostasis > mRNA deadenylation-dependent decay > mRNA helicase (DHH1/DDX6)
Identifier: 16.4.3.6
Parent bin: RNA processing > RNA homeostasis > mRNA deadenylation-dependent decay
